Lipopolysaccharide biosynthesis in Spirosoma endophyticum

Class: Bacterial outer membrane biogenesis. Proteins placed by automatic annotation (unreviewed entries).

Member: 3-deoxy-8-phosphooctulonate synthase (EC 2.5.1.55). Genes: SAMN05216167_11851 (A0A1I2CTU5)
  D-arabinose 5-phosphate + phosphoenolpyruvate + H2O = 3-deoxy-alpha-D-manno-2-octulosonate-8-phosphate + phosphate [RHEA:14053]
